Pathway: Styrene degradation - Actinomycetospora sp. NBC_00405
KEGG pathway acty00643
Organism: Actinomycetospora sp. NBC_00405 (Prokaryotes > Bacteria > Actinomycetota > Actinomycetospora)
Projected from a reference pathway through KEGG orthologs, so not all of it need apply to this organism.
Class: Metabolism > Xenobiotics biodegradation and metabolism

[Reactions]
Homogentisate => 4-Maleylacetoacetate. Homogentisate + Oxygen <=> 4-Maleylacetoacetate (R02519, EC 1.13.11.5). Catalysed by homogentisate 1,2-dioxygenase: OG774_13470.
4-Fumarylacetoacetate => Fumarate + Acetoacetate. Acetoacetate + Fumarate <=> 4-Fumarylacetoacetate + H2O (R01364, EC 3.7.1.2). Catalysed by fumarylacetoacetase: fahA (OG774_13475).
Acrylonitrile => Acrylamide. Acrylamide <=> Acrylonitrile + H2O (R05379, EC 4.2.1.84). Catalysed by nitrile hydratase subunit alpha: nthA (OG774_02225), OG774_02250, nthA (OG774_20335); nitrile hydratase subunit beta: nthB (OG774_02220), nthB (OG774_20330).
Acrylamide => Acrylic acid. Acrylic acid + Ammonia <=> Acrylamide + H2O (R05551, EC 3.5.1.4). Catalysed by amidase: OG774_00070, OG774_08370, OG774_18155, OG774_19365, OG774_20325.
3-Vinylcatechol => 2-Hydroxy-6-oxoocta-2,4,7-trienoate. 3-Vinylcatechol + Oxygen <=> 2-Hydroxy-6-oxoocta-2,4,7-trienoate (R05404, EC 1.13.11.2). Catalysed by catechol 2,3-dioxygenase: OG774_08030, OG774_08035.
Phenylacetonitrile => 2-Phenylacetamide. Phenylacetonitrile + H2O <=> 2-Phenylacetamide (R07854, EC 4.2.1.84). Catalysed by nitrile hydratase subunit alpha: nthA, OG774_02250; nitrile hydratase subunit beta: nthB.
2-Phenylacetamide => Phenylacetic acid. 2-Phenylacetamide + H2O <=> Phenylacetic acid + Ammonia (R02540, EC 3.5.1.4). Catalysed by amidase: OG774_00070, OG774_08370, OG774_18155, OG774_19365, OG774_20325.
